One subsystem of 16bestgem Chordaria linearis, a genome-scale metabolic model of Chordaria linearis: 5 reactions and 9 genes.

- ethanolamine + ATP → H+ + O-phosphoethanolamine + ADP in the cytosol. ATP:ethanolamine O-phosphotransferase, encoded by (C_linearis_contig11_1221_1) or (C_linearis_contig57_12652_1) or (C_linearis_contig61_13443_1) or (C_linearis_contig59_12853_1).
- S-adenosyl-L-methionine + O-phosphoethanolamine → H+ + S-adenosyl-L-homocysteine + N-methylethanolamine phosphate in the cytosol. phosphoethanolamine N-methyltransferase, encoded by (C_linearis_contig2_4739_1) or (C_linearis_contig13_2208_1) or (C_linearis_contig140_2966_1 and C_linearis_contig63_13627_1).
- S-adenosyl-L-methionine + N-methylethanolamine phosphate → H+ + N-dimethylethanolamine phosphate + S-adenosyl-L-homocysteine in the cytosol. phosphoethanolamine N-methyltransferase, encoded by (C_linearis_contig2_4739_1) or (C_linearis_contig140_2966_1 and C_linearis_contig63_13627_1) or (C_linearis_contig13_2208_1).
- S-adenosyl-L-methionine + N-dimethylethanolamine phosphate → S-adenosyl-L-homocysteine + H+ + phosphocholine in the cytosol. phosphoethanolamine N-methyltransferase, encoded by (C_linearis_contig2_4739_1) or (C_linearis_contig140_2966_1 and C_linearis_contig63_13627_1) or (C_linearis_contig13_2208_1).
- phosphocholine + H2O → choline + phosphate in the cytosol. Phosphocholine phosphohydrolase, encoded by C_linearis_contig18_4317_1.

Subsystem: choline biosynthesis I